Flavobacterium_sp_S1_bc01_testmultiplegenomes (TheMEMOLab/SalmonMicrobialGenomeAtlas_SMGA): Glycine, serine, alanine, and threonine metabolism
Organism: Flavobacterium sp. S1
16 reactions and 22 genes.

reaction | equation | compartment | EC | gene rule | PMID
AACTOOR: Aminoacetone:Oxygen Oxidoreductase (Deaminating) (Flavin-Containing) | ammonioacetone + H2O + O2 → Hydrogen peroxide + methylglyoxal + Ammonium | cytosol | 1.4.3.21, 1.4.3.4, 1.4.3.6 | Flavobacterium_sp._S1_bc01__testmultiplegenomes.RAST.CDS.1844 | -
ASPKi: aspartate kinase, irreversible | L-aspartate + ATP → 4-Phospho-L-aspartate + ADP | cytosol | - | Flavobacterium_sp._S1_bc01__testmultiplegenomes.RAST.CDS.1817 or Flavobacterium_sp._S1_bc01__testmultiplegenomes.RAST.CDS.2995 or Flavobacterium_sp._S1_bc01__testmultiplegenomes.RAST.CDS.1019 | -
ASAD: aspartate-semialdehyde dehydrogenase | L-Aspartate 4-semialdehyde + NADP+ + phosphate ⇌ 4-Phospho-L-aspartate + H+ + NADPH | cytosol | 1.2.1.11 | Flavobacterium_sp._S1_bc01__testmultiplegenomes.RAST.CDS.1219 | -
CHOLD: choline dehydrogenase | Choline + NAD+ → betaine aldehyde + H+ + NADH | cytosol | 1.1.1, 1.1.1.1 | Flavobacterium_sp._S1_bc01__testmultiplegenomes.RAST.CDS.2583 or Flavobacterium_sp._S1_bc01__testmultiplegenomes.RAST.CDS.3453 | -
HSDx: homoserine dehydrogenase (NADH) | L-homoserine + NAD+ ⇌ L-Aspartate 4-semialdehyde + H+ + NADH | cytosol | - | Flavobacterium_sp._S1_bc01__testmultiplegenomes.RAST.CDS.2995 or Flavobacterium_sp._S1_bc01__testmultiplegenomes.RAST.CDS.1019 | -
HSDy: homoserine dehydrogenase (NADPH) | L-homoserine + NADP+ ⇌ L-Aspartate 4-semialdehyde + H+ + NADPH | cytosol | 1.1.1.3 | Flavobacterium_sp._S1_bc01__testmultiplegenomes.RAST.CDS.1019 or Flavobacterium_sp._S1_bc01__testmultiplegenomes.RAST.CDS.2995 | -
HSK: homoserine kinase | ATP + L-homoserine → ADP + H+ + O-phosphonato-L-homoserine(2-) | cytosol | 2.7.1.39 | Flavobacterium_sp._S1_bc01__testmultiplegenomes.RAST.CDS.2994 or Flavobacterium_sp._S1_bc01__testmultiplegenomes.RAST.CDS.1995 | -
THRS: Threonine Synthase | H2O + O-phosphonato-L-homoserine(2-) → phosphate + L-threonine | cytosol | 4.2.3.1 | Flavobacterium_sp._S1_bc01__testmultiplegenomes.RAST.CDS.2993 | -
PGCDr: 3-Phospho-D-glycerateNAD+ 2-oxidoreductase | 3-Phospho-D-glycerate + NAD+ ⇌ 3-phosphonatooxypyruvate(3-) + H+ + NADH | cytosol | - | Flavobacterium_sp._S1_bc01__testmultiplegenomes.RAST.CDS.1313 or Flavobacterium_sp._S1_bc01__testmultiplegenomes.RAST.CDS.2568 | -
PSERT: Phosphoserine Transaminase | 3-phosphonatooxypyruvate(3-) + L-glutamate → 2-Oxoglutarate + O-Phospho-L-serine | cytosol | 2.6.1.52 | Flavobacterium_sp._S1_bc01__testmultiplegenomes.RAST.CDS.2569 | -
PSP_L: Phosphoserine Phosphatase (L-Serine) | H2O + O-Phospho-L-serine → phosphate + L-serine | cytosol | 3.1.3.3 | Flavobacterium_sp._S1_bc01__testmultiplegenomes.RAST.CDS.2008 | -
GHMT2r: Glycine Hydroxymethyltransferase, Reversible | L-serine + 5,6,7,8-Tetrahydrofolate ⇌ Glycine + H2O + 5,10-Methylenetetrahydrofolate | cytosol | 2.1.2.1 | Flavobacterium_sp._S1_bc01__testmultiplegenomes.RAST.CDS.57 | -
GCCa: glycine-cleavage complex | Glycine + H+ + Lipoylprotein → S-Aminomethyldihydrolipoylprotein + CO2 | cytosol | 1.4.4.2 | Flavobacterium_sp._S1_bc01__testmultiplegenomes.RAST.CDS.926 | -
GCCb: glycine cleavage complex | S-Aminomethyldihydrolipoylprotein + 5,6,7,8-Tetrahydrofolate → Dihydrolipolprotein + 5,10-Methylenetetrahydrofolate + Ammonium | cytosol | 2.1.2.10 | Flavobacterium_sp._S1_bc01__testmultiplegenomes.RAST.CDS.2699 and Flavobacterium_sp._S1_bc01__testmultiplegenomes.RAST.CDS.1935 | -
GCCc: glycine-cleavage complex | Dihydrolipolprotein + NAD+ → H+ + Lipoylprotein + NADH | cytosol | 1.8.1.4 | Flavobacterium_sp._S1_bc01__testmultiplegenomes.RAST.CDS.2526 or Flavobacterium_sp._S1_bc01__testmultiplegenomes.RAST.CDS.2953 | -
GLYAT: glycine C-acetyltransferase | Acetyl-CoA + Glycine ⇌ L-2-amino-3-oxobutanoic acid + CoA | cytosol | 2.3.1.29, 2.3.1.37 | Flavobacterium_sp._S1_bc01__testmultiplegenomes.RAST.CDS.1707 or Flavobacterium_sp._S1_bc01__testmultiplegenomes.RAST.CDS.2483 | -